Vesicle trafficking > post-Golgi trafficking > target membrane fusion > membrane fusion complexes > Qc-type SNARE components
Carica papaya, MapMan bin assignment (PLAZA 5.0)

Identifier: 22.3.5.1.4
Parent bin: Vesicle trafficking > post-Golgi trafficking > target membrane fusion > membrane fusion complexes
Child terms with annotated genes: Vesicle trafficking > post-Golgi trafficking > target membrane fusion > membrane fusion complexes > Qc-type SNARE components > SYP5-group component (2); Vesicle trafficking > post-Golgi trafficking > target membrane fusion > membrane fusion complexes > Qc-type SNARE components > SYP6-group component (1); Vesicle trafficking > post-Golgi trafficking > target membrane fusion > membrane fusion complexes > Qc-type SNARE components > SYP7-group component (4); Vesicle trafficking > post-Golgi trafficking > target membrane fusion > membrane fusion complexes > Qc-type SNARE components > Bs14-group component (2); Vesicle trafficking > post-Golgi trafficking > target membrane fusion > membrane fusion complexes > Qc-type SNARE components > SFT12-group component (1)

Vesicle trafficking > post-Golgi trafficking > target membrane fusion > membrane fusion complexes > Qc-type SNARE components > SYP5-group component (2):
- Cpa.g.sc12.242
- Cpa.g.sc26.138

Vesicle trafficking > post-Golgi trafficking > target membrane fusion > membrane fusion complexes > Qc-type SNARE components > SYP6-group component (1):
Cpa.g.sc7.5

Vesicle trafficking > post-Golgi trafficking > target membrane fusion > membrane fusion complexes > Qc-type SNARE components > SYP7-group component (4):
Cpa.g.sc11.34, Cpa.g.sc3726.1, Cpa.g.sc435.2, Cpa.g.sc45.54

Vesicle trafficking > post-Golgi trafficking > target membrane fusion > membrane fusion complexes > Qc-type SNARE components > Bs14-group component (2):
Cpa.g.sc44.94, Cpa.g.sc50.48

Vesicle trafficking > post-Golgi trafficking > target membrane fusion > membrane fusion complexes > Qc-type SNARE components > SFT12-group component (1):
Cpa.g.sc36.201
